Methionine Metabolism in Microbacterium profundi Shh49
Subsystem of EMBL GEMs Microbacterium profundi Shh49, a genome-scale metabolic model of Microbacterium profundi Shh49. It holds 18 reactions and 15 genes.
The model file names no subsystems; reactions are grouped by the subsystem or pathway that their identifiers have in BiGG, VMH, KEGG or MetaCyc, so a group may be only a fragment of its pathway.

1. Homoserine O trans acetylase, EC 2.3.1.31
   Acetyl-CoA + L-Homoserine <-> CoA + O Acetyl L homoserine  (cytosol)
   Genes: WP_033104695.1 or WP_033107520.1

2. O acetylhomoserine  thiol  lyase, EC 2.5.1.49
   Hydrogen sulfide + O Acetyl L homoserine -> Acetate + H+ + L-Homocysteine  (cytosol)
   Genes: WP_033106776.1 or WP_033107520.1

3. Cystathionine beta synthase, EC 4.2.1.22
   L-Homocysteine + L-Serine -> L-Cystathionine + H2O  (cytosol)
   Genes: WP_033106592.1

4. Cystathionine g lyase, EC 4.4.1.1
   L-Cystathionine + H2O -> 2-Oxobutanoate + L-Cysteine + Ammonium  (cytosol)
   Genes: WP_052166837.1

5. O-succinylhomoserine lyase (L-cysteine), EC 2.5.1.48
   L-Cysteine + O-Succinyl-L-homoserine -> L-Cystathionine + H+ + Succinate  (cytosol)
   Genes: WP_033107520.1 or WP_052166837.1

6. Cystathionine b-lyase, EC 4.4.1.8
   L-Cystathionine + H2O -> L-Homocysteine + Ammonium + Pyruvate  (cytosol)
   Genes: WP_033104694.1 or WP_033105739.1 or WP_033107241.1

7. Homocysteine S-methyltransferase, EC 2.1.1.10
   S-Adenosyl-L-methionine + L-Homocysteine -> S-Adenosyl-L-homocysteine + H+ + L-Methionine  (cytosol)
   Genes: WP_033105832.1

8. S-adenosylhomocysteine nucleosidase, EC 3.2.2.9
   S-Adenosyl-L-homocysteine + H2O -> Adenine + S-Ribosyl-L-homocysteine  (cytosol)
   Genes: WP_033107401.1

9. Cytosine 5 methyltransferase, EC 2.1.1.37
   S-Adenosyl-L-methionine + Cytosine <-> S-Adenosyl-L-homocysteine + H+ + 5-Methylcytosine  (cytosol)

10. Methionine adenosyltransferase, EC 2.5.1.6
   ATP + H2O + L-Methionine -> S-Adenosyl-L-methionine + Phosphate + Diphosphate  (cytosol)
   Genes: WP_033107314.1

11. Methionine g lyase, EC 4.4.1.11
   H2O + L-Methionine -> 2-Oxobutanoate + Ammonium + Methanethiol  (cytosol)
   Genes: WP_052166837.1

12. Methionine oxidation (spontaneous)
   Hydrogen peroxide + L-Methionine -> H2O + L-Methionine Sulfoxide  (cytosol)
   Genes: none (spontaneous)

13. L-methionine-S-oxide reductase, EC 1.8.4.14
   L-Methionine Sulfoxide + Reduced thioredoxin -> H2O + L-Methionine + Oxidized thioredoxin  (cytosol)
   Genes: WP_084595680.1

14. Methionine oxidation 2 (spontaneous)
   Hydrogen peroxide + L-Methionine -> H2O + L-methionine-R-sulfoxide  (cytosol)
   Genes: none (spontaneous)

15. L-methionine-R-sulfoxide reductase, EC 1.8.4.14
   L-methionine-R-sulfoxide + Reduced thioredoxin -> H2O + L-Methionine + Oxidized thioredoxin  (cytosol)
   Genes: WP_033106659.1 or (WP_016465083.1 and WP_033106659.1) or (WP_033105602.1 and WP_033106659.1)

16. Homoserine O-succinyltransferase, EC 2.3.1.46
   L-Homoserine + Succinyl-CoA -> CoA + O-Succinyl-L-homoserine  (cytosol)

17. O-succinylhomoserine lyase (H2S), EC 2.5.1.48
   Hydrogen sulfide + O-Succinyl-L-homoserine -> H+ + L-Homocysteine + Succinate  (cytosol)
   Genes: WP_033107520.1 or WP_052166837.1

18. O succinylhomoserine lyase  elimination   reversible, EC 4.2.99.9
   H2O + O-Succinyl-L-homoserine -> 2-Oxobutanoate + H+ + Ammonium + Succinate  (cytosol)
   Genes: WP_052166837.1